A KEGG organism pathway
Organism: Halorubrum ruber (Prokaryotes > Archaea > Methanobacteriota > Halorubrum)
Genes are placed on KEGG's reference pathway by orthology. The organism may not use every step.

## Reaction sequence 1
Step 1: Phosphoenolpyruvate + CO2 => Oxaloacetate. Orthophosphate + Oxaloacetate <=> H2O + Phosphoenolpyruvate + CO2 (R00345, EC 4.1.1.31). Catalysed by phosphoenolpyruvate carboxylase: ppc (J7656_03420).
Step 2: Oxaloacetate <=> (S)-Malate. (S)-Malate + NAD+ <=> Oxaloacetate + NADH + H+ (R00342, EC 1.1.1.37). Catalysed by malate dehydrogenase: J7656_01570.

## Further reactions
* Pyruvate <=> Acetyl-CoA. 2 Reduced ferredoxin + Acetyl-CoA + CO2 + 2 H+ <=> 2 Oxidized ferredoxin + Pyruvate + CoA (R01196, EC 1.2.7.1, 1.2.7.11). Catalysed by pyruvate ferredoxin oxidoreductase alpha subunit: J7656_11940; pyruvate ferredoxin oxidoreductase beta subunit: J7656_11945; 2-oxoglutarate/2-oxoacid ferredoxin oxidoreductase subunit alpha: J7656_12440; 2-oxoglutarate/2-oxoacid ferredoxin oxidoreductase subunit beta: J7656_12435.
* Pyruvate + Thiamin diphosphate => 2-(alpha-Hydroxyethyl)thiamine diphosphate. Pyruvate + Thiamin diphosphate <=> 2-(alpha-Hydroxyethyl)thiamine diphosphate + CO2 (R00014, EC 1.2.4.1). Catalysed by pyruvate dehydrogenase E1 component subunit alpha: pdhA (J7656_00520), J7656_11660; pyruvate dehydrogenase E1 component subunit beta: J7656_00515.
* 2-(alpha-Hydroxyethyl)thiamine diphosphate + Enzyme N6-(lipoyl)lysine <=> [Dihydrolipoyllysine-residue acetyltransferase] S-acetyldihydrolipoyllysine + Thiamin diphosphate (R03270, EC 1.2.4.1). Catalysed by pyruvate dehydrogenase E1 component subunit alpha: pdhA, J7656_11660; pyruvate dehydrogenase E1 component subunit beta: J7656_00515.
* Enzyme N6-(dihydrolipoyl)lysine <=> Enzyme N6-(lipoyl)lysine. Enzyme N6-(dihydrolipoyl)lysine + NAD+ <=> Enzyme N6-(lipoyl)lysine + NADH + H+ (R07618, EC 1.8.1.4). Catalysed by dihydrolipoyl dehydrogenase: lpdA (J7656_00505).
* (S)-Malate <=> Pyruvate + CO2. (S)-Malate + NADP+ <=> Pyruvate + CO2 + NADPH + H+ (R00216, EC 1.1.1.40). Catalysed by malate dehydrogenase (oxaloacetate-decarboxylating)(NADP+): J7656_07500.
* Pyruvate <=> Phosphoenolpyruvate. ATP + Pyruvate + H2O <=> AMP + Phosphoenolpyruvate + Orthophosphate (R00199, EC 2.7.9.2). Catalysed by pyruvate, water dikinase: ppsA (J7656_12785).
* Phosphoenolpyruvate => Pyruvate. ATP + Pyruvate <=> ADP + Phosphoenolpyruvate (R00200, EC 2.7.1.40). Catalysed by pyruvate kinase: pyk (J7656_12910).
* Acetyl phosphate => Acetate. Acetyl phosphate + H2O <=> Acetate + Orthophosphate (R00317, EC 3.6.1.7). Catalysed by acylphosphatase: J7656_09220.
* Acetate <=> Acetyl-CoA. ATP + Acetate + CoA <=> ADP + Acetyl-CoA + Orthophosphate (R00229, EC 6.2.1.13). Catalysed by acetate---CoA ligase (ADP-forming): J7656_14250.
* Acetate <=> Acetyl adenylate. ATP + Acetate <=> Diphosphate + Acetyl adenylate (R00316, EC 6.2.1.1). Catalysed by acetyl-CoA synthetase: J7656_08355, acs (J7656_08820).
* Acetyl adenylate <=> Acetyl-CoA. Acetyl adenylate + CoA <=> AMP + Acetyl-CoA (R00236, EC 6.2.1.1). Catalysed by acetyl-CoA synthetase: J7656_08355, acs.
* Acetyl-CoA => Acetoacetyl-CoA. 2 Acetyl-CoA <=> CoA + Acetoacetyl-CoA (R00238, EC 2.3.1.9). Catalysed by acetyl-CoA C-acetyltransferase: J7656_01285, J7656_09105, J7656_12570.
* Acetyl-CoA => Malonyl-CoA. ATP + Acetyl-CoA + HCO3- <=> ADP + Orthophosphate + Malonyl-CoA (R00742, EC 6.4.1.2). Catalysed by acetyl-CoA/propionyl-CoA/long-chain acyl-CoA carboxylase, biotin carboxylase, biotin carboxyl carrier protein: J7656_02495.
* Acetyl-CoA => alpha-Isopropylmalate. alpha-Isopropylmalate + CoA <=> Acetyl-CoA + 3-Methyl-2-oxobutanoic acid + H2O (R01213, EC 2.3.3.13). Catalysed by 2-isopropylmalate synthase: J7656_10550.
* Phosphoenolpyruvate => Pyruvate. Nucleoside triphosphate + Pyruvate <=> NDP + Phosphoenolpyruvate (R02320, EC 2.7.1.40). Catalysed by pyruvate kinase: pyk.
* (S)-Malate <=> Fumarate. (S)-Malate <=> Fumarate + H2O (R01082, EC 4.2.1.2). Catalysed by fumarate hydratase, class II: J7656_08250.
* Acetaldehyde <=> Acetate. Acetaldehyde + NAD+ + H2O <=> Acetate + NADH + H+ (R00710, EC 1.2.1.3). Catalysed by aldehyde dehydrogenase (NAD+): J7656_10395, J7656_10480.
* Ethanol <=> Acetaldehyde. Ethanol + NAD+ <=> Acetaldehyde + NADH + H+ (R00754, EC 1.1.1.1). Catalysed by alcohol dehydrogenase, propanol-preferring: J7656_06125.
* (R)-S-Lactoylglutathione => (R)-Lactate. (R)-S-Lactoylglutathione + H2O <=> Glutathione + (R)-Lactate (R01736, EC 3.1.2.6). Catalysed by hydroxyacylglutathione hydrolase: J7656_14720.
* (R)-S-Lactoylglutathione <=> Methylglyoxal. (R)-S-Lactoylglutathione <=> Glutathione + Methylglyoxal (R02530, EC 4.4.1.5). Catalysed by lactoylglutathione lyase: J7656_09120, J7656_14540.

The pathway described above: Pyruvate metabolism - Halorubrum ruber
KEGG pathway hss00620
Class: Metabolism > Carbohydrate metabolism

## Modules complete in this genome
* CAM (Crassulacean acid metabolism), dark (M00168)
